A KEGG organism pathway
Organism: Enterococcus gilvus (Prokaryotes > Bacteria > Bacilli > Enterococcus)
The steps and any description are KEGG's general ones. This genome's genes are matched to them by orthology.

## Genes
EGCR1_05200: peptidylprolyl isomerase [K03767; EC 5.2.1.8]

This pathway is Viral life cycle - HIV-1 - Enterococcus gilvus.
KEGG pathway egv03250
Class: Genetic Information Processing > Information processing in viruses
